Pathway: Non-homologous end-joining - Drosophila arizonae
KEGG pathway daz03450
Organism: Drosophila arizonae (Eukaryotes > Animals > Insects > Diptera)
Derived from the reference map by orthology, which does not show that the pathway is active here.
Class: Genetic Information Processing > Replication and repair

## Genes
Irbp (108609010): ATP-dependent DNA helicase 2 subunit 1 [K10884]
Ku80 (108610940): X-ray repair cross-complementing protein 5 [K10885]
DNAlig4 (108619794): DNA ligase 4 isoform X1 [K10777; EC 6.5.1.1]
rad50 (108616373): DNA repair protein RAD50 [K10866; EC 3.6.-.-]
108609675: double-strand break repair protein MRE11-like [K10865]
108612033: double-strand break repair protein MRE11-like [K10865]
Fen1 (108616887): flap endonuclease 1 [K04799; EC 3.1.-.-]
108619715: uncharacterized protein LOC108619715
